Organism: Cucumis sativus
Source: MapMan bin assignment (MapMan store resource 536)

Genes assigned to this bin (1):
- csav3_1g037200

MapMan bin: RNA processing > mRNA silencing > miRNA pathway > miRNA biogenesis > methyltransferase (HEN1)
Identifier: 16.5.2.1.8
Parent bin: RNA processing > mRNA silencing > miRNA pathway > miRNA biogenesis
